MapMan bin: Protein biosynthesis > ribosome biogenesis > large ribosomal subunit (LSU) > LSU proteome > component *(eL43)
Species: Solanum tuberosum
Database: MapMan bin assignment (Mercator4 v7, UniTato)
Identifier: 17.1.2.1.45
Parent bin: Protein biosynthesis > ribosome biogenesis > large ribosomal subunit (LSU) > LSU proteome

Genes assigned to this bin (5):
- Soltu.DM.01G018650
- Soltu.DM.01G030050
- Soltu.DM.08G001110
- Soltu.DM.08G023530
- Soltu.DM.10G008500
